# Glycine, serine and threonine metabolism - Helicobacter suis
KEGG pathway hsh00260
Organism: Helicobacter suis (Prokaryotes > Bacteria > Campylobacterota > Helicobacter)
Genes are placed on KEGG's reference pathway by orthology. The organism may not use every step.
Class: Metabolism > Amino acid metabolism

Serine is derived from 3-phospho-D-glycerate, an intermediate of glycolysis, and glycine is derived from serine. Threonine is an essential amino acid, which animals cannot synthesize. In bacteria and plants, threonine is derived from aspartate.

Threonine biosynthesis, aspartate => homoserine => threonine (module M00018, complete in this genome):
Step 1: L-Aspartate => 4-Phospho-L-aspartate. ATP + L-Aspartate <=> ADP + 4-Phospho-L-aspartate (R00480, EC 2.7.2.4). Catalysed by aspartate kinase: lysC (NHP194022_06290).
Step 2: 4-Phospho-L-aspartate => L-Aspartate 4-semialdehyde. L-Aspartate 4-semialdehyde + Orthophosphate + NADP+ <=> 4-Phospho-L-aspartate + NADPH + H+ (R02291, EC 1.2.1.11). Catalysed by aspartate-semialdehyde dehydrogenase: asd (NHP194022_04390).
Step 3: L-Aspartate 4-semialdehyde <=> L-Homoserine. L-Homoserine + NAD+ <=> L-Aspartate 4-semialdehyde + NADH + H+ (R01773, EC 1.1.1.3). Catalysed by homoserine dehydrogenase: hom (NHP194022_01640). Alternatively: L-Homoserine + NADP+ <=> L-Aspartate 4-semialdehyde + NADPH + H+ (R01775, EC 1.1.1.3). Catalysed by homoserine dehydrogenase: hom.
Step 4: L-Homoserine => O-Phospho-L-homoserine. ATP + L-Homoserine <=> ADP + O-Phospho-L-homoserine (R01771, EC 2.7.1.39). Catalysed by homoserine kinase: thrB (NHP194022_00120).
Step 5: O-Phospho-L-homoserine => L-Threonine. O-Phospho-L-homoserine + H2O <=> L-Threonine + Orthophosphate (R01466, EC 4.2.3.1). Catalysed by threonine synthase: thrC (NHP194022_01940).

Serine biosynthesis, glycerate-3P => serine (module M00020, partly present):
Step 1: 3-Phospho-D-glycerate <=> 3-Phosphonooxypyruvate. 3-Phospho-D-glycerate + NAD+ <=> 3-Phosphonooxypyruvate + NADH + H+ (R01513, EC 1.1.1.95). Catalysed by D-3-phosphoglycerate dehydrogenase / 2-oxoglutarate reductase: serA (NHP194022_09020).
Step 2: 3-Phosphonooxypyruvate <=> O-Phospho-L-serine. Reaction R04173. No gene is listed for this step.
Step 3: O-Phospho-L-serine => L-Serine. O-Phospho-L-serine + H2O <=> L-Serine + Orthophosphate (R00582, EC 3.1.3.3). Catalysed by phosphoserine phosphatase: serB (NHP194022_07760).

Further reactions:
  Glycine <=> L-Serine. 5,10-Methylenetetrahydrofolate + Glycine + H2O <=> Tetrahydrofolate + L-Serine (R00945, EC 2.1.2.1). Catalysed by glycine hydroxymethyltransferase: glyA (NHP194022_03690).
  L-Serine => Pyruvate. L-Serine <=> Pyruvate + Ammonia (R00220, EC 4.3.1.17). Catalysed by L-serine dehydratase: sdaA (NHP194022_06240).
  L-Serine => Phosphatidylserine. CDP-diacylglycerol + L-Serine <=> CMP + Phosphatidylserine (R01800, EC 2.7.8.8). Catalysed by CDP-diacylglycerol---serine O-phosphatidyltransferase: pssA (NHP194022_10770).
  L-Serine => L-Tryptophan. L-Serine + Indoleglycerol phosphate <=> L-Tryptophan + D-Glyceraldehyde 3-phosphate + H2O (R02722, EC 4.2.1.20). Catalysed by tryptophan synthase alpha chain: trpA (NHP194022_04730); tryptophan synthase beta chain: trpB (NHP194022_08690).
  D-Glycerate => 2-Phospho-D-glycerate. D-Glycerate + ATP <=> 2-Phospho-D-glycerate + ADP (R08572, EC 2.7.1.165). Catalysed by glycerate 2-kinase: NHP194022_16980.
  2-Phospho-D-glycerate <=> 3-Phospho-D-glycerate (R01518, EC 5.4.2.12). Catalysed by 2,3-bisphosphoglycerate-independent phosphoglycerate mutase: pgm (NHP194022_02310).

Modules complete in this genome:
  Threonine biosynthesis, aspartate => homoserine => threonine (M00018)
